Pathway: Ethylbenzene degradation - Acidovorax sp. JS42
KEGG pathway ajs00642
Organism: Acidovorax sp. JS42 (Prokaryotes > Bacteria > Betaproteobacteria > Acidovorax)
Genes are placed on KEGG's reference pathway by orthology. The organism may not use every step.
Class: Metabolism > Xenobiotics biodegradation and metabolism

Reactions:
  Ethylbenzene => Styrene. Ethylbenzene <=> Styrene + 2 H+ (R05424, EC 1.14.12.12). Catalysed by naphthalene 1,2-dioxygenase ferredoxin component: Ajs_3091; naphthalene 1,2-dioxygenase subunit alpha: Ajs_3092; naphthalene 1,2-dioxygenase subunit beta: Ajs_3093; naphthalene 1,2-dioxygenase ferredoxin reductase component: Ajs_3089.
  Ethylbenzene => (S)-1-Phenylethanol. Ethylbenzene + Oxygen + NADH + H+ <=> (S)-1-Phenylethanol + NAD+ + H2O (R05425, EC 1.14.12.12). Catalysed by naphthalene 1,2-dioxygenase ferredoxin component: Ajs_3091; naphthalene 1,2-dioxygenase subunit alpha: Ajs_3092; naphthalene 1,2-dioxygenase subunit beta: Ajs_3093; naphthalene 1,2-dioxygenase ferredoxin reductase component: Ajs_3089.
  Acetophenone => 2-Hydroxyacetophenone. 2 Acetophenone + Oxygen <=> 2 2-Hydroxyacetophenone (R05427, EC 1.14.12.12). Catalysed by naphthalene 1,2-dioxygenase ferredoxin component: Ajs_3091; naphthalene 1,2-dioxygenase subunit alpha: Ajs_3092; naphthalene 1,2-dioxygenase subunit beta: Ajs_3093; naphthalene 1,2-dioxygenase ferredoxin reductase component: Ajs_3089.
  Benzoylacetyl-CoA => Acetyl-CoA + Benzoyl-CoA. Benzoylacetyl-CoA + CoA <=> Benzoyl-CoA + Acetyl-CoA (R05506, EC 2.3.1.16). Catalysed by acetyl-CoA acyltransferase: Ajs_0595.
  (S)-1-Phenylethanol => Acetophenone. (S)-1-Phenylethanol + Oxygen + NADH + H+ <=> Acetophenone + NAD+ + 2 H2O (R05426, EC 1.14.12.12). Catalysed by naphthalene 1,2-dioxygenase ferredoxin component: Ajs_3091; naphthalene 1,2-dioxygenase subunit alpha: Ajs_3092; naphthalene 1,2-dioxygenase subunit beta: Ajs_3093; naphthalene 1,2-dioxygenase ferredoxin reductase component: Ajs_3089.

Compounds on the reference map, across all species:
Acetyl-CoA; Propanoate; Benzoyl-CoA; 2-Hydroxy-2,4-pentadienoate; cis-1,2-Dihydro-3-ethylcatechol; 3-Ethylcatechol; Styrene; Ethylbenzene; Acetophenone; 3-Oxo-3-phenylpropanoate; Benzoylacetyl-CoA; 2-Hydroxy-6-oxo-octa-2,4-dienoate; 2-Hydroxyacetophenone; (S)-1-Phenylethanol

Related pathways:
  Benzoate degradation; Pyruvate metabolism; Propanoate metabolism; Styrene degradation
